Organism: Candidatus Karelsulcia muelleri PUNC, genome GCF_001447915.1 (Bacteroidota); 16 of 23 orthologous groups of one pathway present.

- AroGA, 3-deoxy-D-arabino-heptulosonate 7-phosphate (DAHP) synthase (COG2876; EC 2.5.1.54): ASU30_RS00525 (WP_020931695.1, 354 aa)
  D-erythrose 4-phosphate + phosphoenolpyruvate + H2O = 7-phospho-2-dehydro-3-deoxy-D-arabino-heptonate + phosphate
- AroB, 3-dehydroquinate synthetase (COG0337; EC 4.2.3.4): ASU30_RS00840 (WP_020931565.1, 352 aa)
  7-phospho-2-dehydro-3-deoxy-D-arabino-heptonate = 3-dehydroquinate + phosphate
- AroQ, 3-dehydroquinate dehydratase (COG0757; EC 4.2.1.10): ASU30_RS00860 (WP_020931569.1, 143 aa)
  3-dehydroquinate = 3-dehydroshikimate + H2O
- AroE, Shikimate 5-dehydrogenase (COG0169; EC 1.1.1.25): ASU30_RS00425 (WP_235522823.1, 207 aa)
  shikimate + NADP(+) = 3-dehydroshikimate + NADPH + H(+)
- AroK, Shikimate kinase (COG0703; EC 2.7.1.71): ASU30_RS00185 (WP_041192837.1, 161 aa)
  shikimate + ATP = 3-phosphoshikimate + ADP + H(+)
- AroA, 5-enolpyruvylshikimate-3-phosphate synthase (COG0128; EC 2.5.1.19): ASU30_RS00550 (WP_075047577.1, 413 aa)
  3-phosphoshikimate + phosphoenolpyruvate = 5-O-(1-carboxyvinyl)-3-phosphoshikimate + phosphate
- AroC, Chorismate synthase (COG0082; EC 4.2.3.5): ASU30_RS00245 (WP_020931650.1, 354 aa)
  5-O-(1-carboxyvinyl)-3-phosphoshikimate = chorismate + phosphate
- PheA, Chorismate mutase (COG1605; EC 5.4.99.5): ASU30_RS00525 (WP_020931695.1, 354 aa)
  chorismate = prephenate
- PheA2, Prephenate dehydratase (COG0077; EC 4.2.1.51): ASU30_RS00530 (WP_020931696.1, 271 aa)
  prephenate + H(+) = 3-phenylpyruvate + CO2 + H2O
- TrpE, Anthranilate/para-aminobenzoate synthases component I (COG0147): ASU30_RS00220 (WP_075047562.1, 471 aa)
- PabA, Anthranilate/para-aminobenzoate synthase component II (glutamine amidotransferase) (COG0512): ASU30_RS00215 (WP_020931645.1, 190 aa)
- TrpD, Anthranilate phosphoribosyltransferase glycosyltransferase domain (COG0547; EC 2.4.2.18): ASU30_RS00210 (WP_020931644.1, 326 aa)
  N-(5-phospho-beta-D-ribosyl)anthranilate + diphosphate = 5-phospho-alpha-D-ribose 1-diphosphate + anthranilate
- TrpF, Phosphoribosylanthranilate isomerase (COG0135; EC 5.3.1.24): ASU30_RS00200 (WP_020931642.1, 599 aa)
  N-(5-phospho-beta-D-ribosyl)anthranilate = 1-(2-carboxyphenylamino)-1-deoxy-D-ribulose 5-phosphate
- TrpC, Indole-3-glycerol phosphate synthase (COG0134; EC 4.1.1.48): ASU30_RS00205 (WP_020931643.1, 259 aa)
  1-(2-carboxyphenylamino)-1-deoxy-D-ribulose 5-phosphate + H(+) = (1S,2R)-1-C-(indol-3-yl)glycerol 3-phosphate + CO2 + H2O
- TrpA, Tryptophan synthase alpha chain (COG0159; EC 4.2.1.20): ASU30_RS00195 (WP_020931641.1, 251 aa)
  (1S,2R)-1-C-(indol-3-yl)glycerol 3-phosphate + L-serine = D-glyceraldehyde 3-phosphate + L-tryptophan + H2O
- TrpB, Tryptophan synthase beta chain (COG0133; EC 4.2.1.20): ASU30_RS00200 (WP_020931642.1, 599 aa)
  (1S,2R)-1-C-(indol-3-yl)glycerol 3-phosphate + L-serine = D-glyceraldehyde 3-phosphate + L-tryptophan + H2O
Not found in this genome: AroG1 (COG0722), AroG2 (COG3200), AroD (COG0710), AroK2 (COG1685), AroH (COG4401), TyrA (COG0287), TrpB2 (COG1350)

Pathway or system: Aromatic amino acid biosynthesis.
